Pathway: Glutamatergic synapse - Dipodomys merriami (Merriam's kangaroo rat)
KEGG pathway dmer04724
Organism: Dipodomys merriami (Merriam's kangaroo rat) (Eukaryotes > Animals > Mammals > Rodents)
Genes are placed on KEGG's reference pathway by orthology. The organism may not use every step.
Only part of this genome's gene assignments is listed here.
Class: Organismal Systems > Nervous system

Glutamate is the major excitatory neurotransmitter in the mammalian central nervous system(CNS). Glutamate is packaged into synaptic vesicles in the presynaptic terminal. Once released into the synaptic cleft, glutamate acts on postsynaptic ionotropic glutamate receptors (iGluRs) to mediate fast excitatory synaptic transmission. Glutamate can also act on metabotropic glutamate receptors (mGluRs) and exert a variety of modulatory effects through their coupling to G proteins and the subsequent recruitment of second messenger systems. Presynaptically localized Group II and Group III mGluRs are thought to represent the classical inhibitory autoreceptor mechanism that suppresses excess glutamate release. After its action on these receptors, glutamate can be removed from the synaptic cleft by EAATs located either on the presynaptic terminal, neighboring glial cells, or the postsynaptic neuron. In glia, glutamate is converted to glutamine, which is then transported back to the presynaptic terminal and converted back to glutamate.

Interactions and regulation (reference wiring, genes placed by orthology):
- Grm7 activates Gnai1 group (Gnai1, Gnai2, Gnai3, Gnao1, Gnb1, Gnb2, Gnb5, Gng4, Gng10, Gng11, Gng13, Gngt1, Gngt2, 138807589 [GNG7], 138831576 [GNG10], 138808824 [GNG12], 138817657 [GNG12], 138825294 [GNG13]).
- Gnai1 group activates Kcnj3.
- Gnai1 group inhibits Adcy1 group (Adcy1, Adcy2, Adcy3, Adcy4, Adcy5, Adcy6, Adcy7, Adcy8) and Cacna1a.
- Adcy1 group activates 3',5'-Cyclic AMP.
- 3',5'-Cyclic AMP activates Prkaca/Prkacb.
- Kcnj3 inhibits Cacna1a.
- Lzts3 binds Shank3/Shank1/Shank2.
- Shank3/Shank1/Shank2 binds Homer3 group (Homer3, Homer1, Homer2, 138837138 [HOMER]).
- Homer3 group binds Homer3 group.
- Homer3 group binds Grm1/Grm5.
- Grm1/Grm5 activates Grin1 group (Grin1, Grin2a, Grin2c, Grin2d, Grin3a, Grin3b), Trpc1 and 138837019 [GNAQ].
- Grm1/Grm5 binds Homer3 group.
- Grm1/Grm5 binds Ncdn.
- Grin1 group binds Dlg4.
- Dlg4 binds Dlgap1.
- Dlgap1 binds Shank3/Shank1/Shank2.
- 138837019 [GNAQ] activates Plcb2 group (Plcb2, Plcb1, Plcb4, 138806839 [PLCB], 138824260 [PLCB]).
- Plcb2 group activates D-myo-Inositol 1,4,5-trisphosphate and Diacylglycerol.
- Diacylglycerol activates Prkca/Prkcb/Prkcg.
- Prkca/Prkcb/Prkcg activates Pla2g4d group (Pla2g4d, Pla2g4b, Pla2g4e, Pla2g4f, Pla2g4a, 138812174 [PLA2G4], 138812559 [PLA2G4]), Pld1/Pld2 and Mapk1/138841723 [ERK].
- D-myo-Inositol 1,4,5-trisphosphate activates Itpr1/Itpr2/138816317 [ITPR1].
- Homer3 group binds Itpr1/Itpr2/138816317 [ITPR1].
- Ppp3cc group (Ppp3cc, Ppp3cb, Ppp3ca, Ppp3r1, Ppp3r2) activates Grm1/Grm5.
- L-Glutamate activates Grm5, Grm3, Grm4/Grm8, Grm3/138815890 [GRM2], Grik1 group (Grik1, Grik2, Grik3, 138811233 [GRIK5]), Gria1/Gria2/Gria3, Grin1 group, Grm1/Grm5, Grm4/Grm6 and Grm7/Grm8.
- Grm3/138815890 [GRM2] activates Gnai1 group.
- Grm4/Grm8 activates Gnai1 group.
- Grm3/138815890 [GRM2] activates Gnai2 group (Gnai1, Gnai2, Gnai3, Gnao1).
- Gnai2 group inhibits Adcy1 group.
- Adcy1 group activates L-Glutamine.
- L-Glutamine activates Prkaca/Prkacb.
- Grm7/Grm8 activates Gnai2 group.
- Grm4/Grm6 activates Gnai2 group.
- Calcium cation activates Prkca/Prkcb/Prkcg.

Genes:
- Pld1 (138806484): phospholipase D1/2 [K01115; EC 3.1.4.4]
- Pld2 (138813290): phospholipase D1/2 [K01115; EC 3.1.4.4]
- Gls (138809209): glutaminase [K01425; EC 3.5.1.2]
- Gls2 (138842100): glutaminase [K01425; EC 3.5.1.2]
- Glul (138835777): glutamine synthetase [K01915; EC 6.3.1.2]
- Prkca (138807392): classical protein kinase C alpha type [K02677; EC 2.7.11.13]
- Cacna1a (138817803): voltage-dependent calcium channel P/Q type alpha-1A [K04344]
- Prkaca (138813751): protein kinase A [K04345; EC 2.7.11.11]
- Prkacb (138817048): protein kinase A [K04345; EC 2.7.11.11]
- 138808824: putative guanine nucleotide-binding protein G(I)/G(S)/G(O) subunit gamma-14 [K04347]
- 138817657: putative guanine nucleotide-binding protein G(I)/G(S)/G(O) subunit gamma-14 [K04347]
- Ppp3cc (138823349): serine/threonine-protein phosphatase 2B catalytic subunit [K04348; EC 3.1.3.16]
- Ppp3cb (138825902): serine/threonine-protein phosphatase 2B catalytic subunit [K04348; EC 3.1.3.16]
- Ppp3ca (138826939): serine/threonine-protein phosphatase 2B catalytic subunit [K04348; EC 3.1.3.16]
- Mapk1 (138808266): mitogen-activated protein kinase 1 [K04371; EC 2.7.11.24]
- 138841723: mitogen-activated protein kinase 3 [K04371; EC 2.7.11.24]
- Gnao1 (138806908): guanine nucleotide-binding protein G(o) subunit alpha [K04534]
- Gnb1 (138838063): guanine nucleotide-binding protein G(I)/G(S)/G(T) subunit beta-1 [K04536]
- Gnb2 (138804808): guanine nucleotide-binding protein G(I)/G(S)/G(T) subunit beta-2 [K04537]
- Gnb5 (138808994): guanine nucleotide-binding protein subunit beta-5 [K04539]
- Gng4 (138810809): guanine nucleotide-binding protein G(I)/G(S)/G(O) subunit gamma-4 [K04541]
- 138807589: guanine nucleotide-binding protein G(I)/G(S)/G(O) subunit gamma-7 [K04543]
- Gng10 (138819993): guanine nucleotide-binding protein G(I)/G(S)/G(O) subunit gamma-10 [K04545]
- 138831576: guanine nucleotide-binding protein G(I)/G(S)/G(O) subunit gamma-10 [K04545]
- Gng11 (138809686): guanine nucleotide-binding protein G(I)/G(S)/G(O) subunit gamma-11 [K04546]
- 138825294: guanine nucleotide-binding protein G(I)/G(S)/G(O) subunit gamma-13 [K04547]
- Gng13 (138825300): guanine nucleotide-binding protein G(I)/G(S)/G(O) subunit gamma-13 [K04547]
- Gngt1 (138810096): guanine nucleotide-binding protein G(T) subunit gamma-T1 [K04548]
- Gngt2 (138831136): guanine nucleotide-binding protein G(I)/G(S)/G(O) subunit gamma-T2 [K04549]
- Grm1 (138818939): metabotropic glutamate receptor 1 [K04603]
- Grm5 (138836321): metabotropic glutamate receptor 5 [K04604]
- 138815890: metabotropic glutamate receptor 2-like isoform X1 [K04605]
- Grm3 (138809633): metabotropic glutamate receptor 3 [K04606]
- Grm4 (138828154): metabotropic glutamate receptor 4 [K04607]
- Grm6 (138807936): metabotropic glutamate receptor 6 [K04608]
- Grm7 (138824773): metabotropic glutamate receptor 7 [K04609]
- Grm8 (138809762): metabotropic glutamate receptor 8 [K04610]
- Gnai1 (138809620): guanine nucleotide-binding protein G(i) subunit alpha [K04630]
- Gnai2 (138815926): guanine nucleotide-binding protein G(i) subunit alpha [K04630]
- Gnai3 (138816459): guanine nucleotide-binding protein G(i) subunit alpha [K04630]
- 138837019: guanine nucleotide-binding protein G(q) subunit alpha [K04634]
- Cacna1d (138824612): voltage-dependent calcium channel L type alpha-1D [K04851]
- 138816317: inositol 1,4,5-triphosphate receptor type 1 [K04958]
- Itpr1 (138824767): inositol 1,4,5-triphosphate receptor type 1 [K04958]
- Itpr2 (138819987): inositol 1,4,5-triphosphate receptor type 2 [K04959]
- Trpc1 (138816043): transient receptor potential cation channel subfamily C member 1 [K04964]
- Kcnj3 (138827489): potassium inwardly-rectifying channel subfamily J member 3 [K04997]
- Gria1 (138824970): glutamate receptor 1 [K05197]
- Gria2 (138820881): glutamate receptor 2 [K05198]
- Gria3 (138840084): glutamate receptor 3 [K05199]
- Grik1 (138832474): glutamate receptor, ionotropic kainate 1 [K05201]
- Grik2 (138819489): glutamate receptor, ionotropic kainate 2 [K05202]
- Grik3 (138818065): glutamate receptor, ionotropic kainate 3 [K05203]
- 138811233: glutamate receptor ionotropic, kainate 5 [K05205]
- Grin1 (138822340): glutamate receptor ionotropic, NMDA 1 [K05208]
- Grin2a (138814544): glutamate receptor ionotropic, NMDA 2A [K05209]
- Grin2c (138807363): glutamate receptor ionotropic, NMDA 2C [K05211]
- Grin2d (138812838): glutamate receptor ionotropic, NMDA 2D [K05212]
- Grin3a (138819431): glutamate receptor ionotropic, NMDA 3A [K05213]
- Grin3b (138817839): glutamate receptor ionotropic, NMDA 3B [K05214]
- Slc1a1 (138836960): (RefSeq) excitatory amino acid transporter 3 [K05612]
- Slc1a2 (138833986): (RefSeq) excitatory amino acid transporter 2 isoform X1 [K05613]
- Slc1a3 (138840731): (RefSeq) excitatory amino acid transporter 1 [K05614]
- 138808769: excitatory amino acid transporter 4-like [K05617]
- 138817578: excitatory amino acid transporter 4 isoform X1 [K05617]
- Slc1a7 (138803522): (RefSeq) excitatory amino acid transporter 5 [K05618]
- 138806839: phosphatidylinositol phospholipase C, beta [K05858; EC 3.1.4.11]
- Plcb2 (138816201): phosphatidylinositol phospholipase C, beta [K05858; EC 3.1.4.11]
- Plcb1 (138816730): phosphatidylinositol phospholipase C, beta [K05858; EC 3.1.4.11]
- Plcb4 (138816731): phosphatidylinositol phospholipase C, beta [K05858; EC 3.1.4.11]
- 138824260: phosphatidylinositol phospholipase C, beta [K05858; EC 3.1.4.11]
- Ppp3r1 (138815237): serine/threonine-protein phosphatase 2B regulatory subunit [K06268]
- Ppp3r2 (138819456): serine/threonine-protein phosphatase 2B regulatory subunit [K06268]
- Adcy1 (138822054): adenylate cyclase 1 [K08041; EC 4.6.1.1]
- Adcy2 (138841473): adenylate cyclase 2 [K08042; EC 4.6.1.1]
- Adcy3 (138829092): adenylate cyclase 3 [K08043; EC 4.6.1.1]
- Adcy4 (138829563): adenylate cyclase 4 [K08044; EC 4.6.1.1]
- Adcy5 (138832291): adenylate cyclase 5 [K08045; EC 4.6.1.1]
- Adcy6 (138840188): adenylate cyclase 6 [K08046; EC 4.6.1.1]
- Adcy7 (138820266): adenylate cyclase 7 [K08047; EC 4.6.1.1]
- Adcy8 (138806009): adenylate cyclase 8 [K08048; EC 4.6.1.1]
- Dlg4 (138813261): discs large protein 4 [K11828]
- Slc17a7 (138812797): (RefSeq) vesicular glutamate transporter 1 isoform X1 [K12302]
- Slc17a6 (138833758): (RefSeq) vesicular glutamate transporter 2 [K12302]
- Slc17a8 (138838051): (RefSeq) vesicular glutamate transporter 3 [K12302]
- Slc38a3 (138815925): (RefSeq) sodium-coupled neutral amino acid transporter 3 [K13576]
- Slc38a2 (138839915): (RefSeq) sodium-coupled neutral amino acid symporter 2 isoform X1 [K14207]
- Slc38a1 (138839878): (RefSeq) sodium-coupled neutral amino acid symporter 1 [K14990]
- Dlgap1 (138832113): discs, large-associated protein 1 [K15008]
- Shank3 (138811840): SH3 and multiple ankyrin repeat domains protein [K15009]
- Shank1 (138812747): SH3 and multiple ankyrin repeat domains protein [K15009]
- Shank2 (138818666): SH3 and multiple ankyrin repeat domains protein [K15009]
- Homer3 (138817866): homer [K15010]
- Homer1 (138832932): homer [K15010]
- 138837138: homer [K15010]
- Homer2 (138842114): homer [K15010]
- 138812174: cytosolic phospholipase A2 [K16342; EC 3.1.1.4]
- 138812559: cytosolic phospholipase A2 [K16342; EC 3.1.1.4]
- Pla2g4d (138816133): cytosolic phospholipase A2 [K16342; EC 3.1.1.4]
- Pla2g4b (138816149): cytosolic phospholipase A2 [K16342; EC 3.1.1.4]
- Pla2g4e (138816244): cytosolic phospholipase A2 [K16342; EC 3.1.1.4]
- Pla2g4f (138816246): cytosolic phospholipase A2 [K16342; EC 3.1.1.4]
- Pla2g4a (138835735): cytosolic phospholipase A2 [K16342; EC 3.1.1.4]
- Prkcb (138815053): classical protein kinase C beta type [K19662; EC 2.7.11.13]
- Prkcg (138812658): classical protein kinase C gamma type [K19663; EC 2.7.11.13]
- Lzts3 (138816800): leucine zipper putative tumor suppressor 3 [K26472]
- Ncdn (138818044): neurochondrin [K27819]
